2-oxoisovalerate decarboxylation to isobutanoyl-CoA

Organism: Zea mays
Source: CornCyc table of 20230103 (computationally predicted pathway/genome database)

Reaction steps:
1. 3-methyl-2-oxobutanoate + a [BCAA dehydrogenase E2 protein] N6-lipoyl-L-lysine + H+ => an [apo BCAA dehydrogenase E2 protein] N6-S-[2-methylpropanoyl]dihydrolipoyl-L-lysine + CO2 (EC 1.2.4.4; 1.2.4.4-RXN)
   enzyme: 3-methyl-2-oxobutanoate dehydrogenase, encoded by Zm00001eb109870, Zm00001eb117100, Zm00001eb131070, Zm00001eb208950, Zm00001eb248420, Zm00001eb282480, Zm00001eb311360, Zm00001eb340590, Zm00001eb409040
   follows step 3
2. an [apo BCAA dehydrogenase E2 protein] N6-S-[2-methylpropanoyl]dihydrolipoyl-L-lysine + coenzyme A => isobutanoyl-CoA + an [apo BCAA dehydrogenase E2 protein] N6-dihydrolipoyl-L-lysine (EC 2.3.1.168; 2.3.1.168-RXN)
   enzyme: dihydrolipoyllysine-residue (2-methylpropanoyl)transferase, encoded by Zm00001eb130640, Zm00001eb203040
3. an [apo BCAA dehydrogenase E2 protein] N6-dihydrolipoyl-L-lysine + NAD+ <=> a [BCAA dehydrogenase E2 protein] N6-lipoyl-L-lysine + NADH + H+ (EC 1.8.1.4; RXN-7719)
   enzyme: dihydrolipoyl dehydrogenase, encoded by Zm00001eb345610, Zm00001eb340900, Zm00001eb340590, Zm00001eb282480, Zm00001eb131070

Genes (13): Zm00001eb109870, Zm00001eb117100, Zm00001eb131070, Zm00001eb208950, Zm00001eb248420, Zm00001eb282480, Zm00001eb311360, Zm00001eb340590, Zm00001eb409040, Zm00001eb130640, Zm00001eb203040, Zm00001eb345610, Zm00001eb340900

Identifier: PWY-5046
Synonyms: branched-chain α-keto acid dehydrogenase system; branched-chain α-keto acid dehydrogenase complex; branched-chain 2-oxo acid dehydrogenase complex; branched-chain 2-oxo acid dehydrogenase system
Pathway class: Respiration
Evidence in the reference record: computational

Summary (from the reference record of this pathway):
General information: Branched-chain α-keto acid dehydrogenase, also known as BCKDH, is a mitochondrial multienzyme complex that catalyzes the oxidative decarboxylation of branched-chain α-keto acids, which are the result of the deamination of branched-chain amino acids, such as L-leucine, L-isoleucine and L-valine (see superpathway of leucine, valine, and isoleucine biosynthesis). BCKDH is composed of three catalytic units: (i) a branched-chain α-keto acid decarboxylase, also refered to as E1 subunit (EC 1.2.4.4). This subunit is itself composed of two types of subunits: E1α and E1β; (ii) a dihydrolipoyl transacylase, E2 (EC 2.3.1.168), which was shown to form a 24-mer core with octagonal symmetry [PMID 10933498]; and (iii) a dihydrolipoyl dehydrogenase E3 (EC 1.8.1.4).
